Alanine, aspartate and glutamate metabolism - Geomonas subterranea
KEGG pathway gsub00250
Organism: Geomonas subterranea (Prokaryotes > Bacteria > Thermodesulfobacteriota > Geomonas)
Derived from the reference map by orthology, which does not show that the pathway is active here.
Class: Metabolism > Amino acid metabolism

GABA (gamma-Aminobutyrate) shunt (module M00027, partly present)
(1) L-Glutamate => 4-Aminobutanoate. Reaction R00261. No gene is listed for this step.
(2) 4-Aminobutanoate <=> Succinate semialdehyde. 4-Aminobutanoate + 2-Oxoglutarate <=> Succinate semialdehyde + L-Glutamate (R01648, EC 2.6.1.19). Catalysed by 4-aminobutyrate aminotransferase: KP001_10490; 4-aminobutyrate aminotransferase / (S)-3-amino-2-methylpropionate transaminase / 5-aminovalerate transaminase: gabT (KP001_06100), gabT (KP001_14895).
(3) Succinate semialdehyde => Succinate. Succinate semialdehyde + NAD+ + H2O <=> Succinate + NADH + H+ (R00713, EC 1.2.1.16). Catalysed by succinate-semialdehyde dehydrogenase / glutarate-semialdehyde dehydrogenase: gabD (KP001_00890). Alternatively: Succinate semialdehyde + NADP+ + H2O <=> Succinate + NADPH + H+ (R00714, EC 1.2.1.16, 1.2.1.79). Catalysed by succinate-semialdehyde dehydrogenase / glutarate-semialdehyde dehydrogenase: gabD.

Further reactions
- L-Glutamate <=> Ammonia + 2-Oxoglutarate. L-Glutamate + NAD+ + H2O <=> 2-Oxoglutarate + Ammonia + NADH + H+ (R00243, EC 1.4.1.2, 1.4.1.3). Catalysed by glutamate dehydrogenase (NAD(P)+): KP001_13970; glutamate dehydrogenase: KP001_06125, KP001_01325, KP001_08615.
- L-Glutamate <=> Ammonia + 2-Oxoglutarate. L-Glutamate + NADP+ + H2O <=> 2-Oxoglutarate + Ammonia + NADPH + H+ (R00248, EC 1.4.1.13, 1.4.1.3, 1.4.1.4). Catalysed by glutamate dehydrogenase (NAD(P)+): KP001_13970; glutamate dehydrogenase (NADP+): gdhA (KP001_15610); glutamate synthase (NADPH) large chain: gltB (KP001_08935); glutamate synthase (NADPH) small chain: KP001_08940, gltA (KP001_16610).
- L-Glutamine + 2-Oxoglutarate => L-Glutamate. 2 L-Glutamate + NADP+ <=> L-Glutamine + 2-Oxoglutarate + NADPH + H+ (R00114, EC 1.4.1.13). Catalysed by glutamate synthase (NADPH) large chain: gltB; glutamate synthase (NADPH) small chain: KP001_08940, gltA.
- L-Glutamate => L-Glutamine. ATP + L-Glutamate + Ammonia <=> ADP + Orthophosphate + L-Glutamine (R00253, EC 6.3.1.2). Catalysed by glutamine synthetase: glnA (KP001_10225), KP001_10235.
- L-Glutamine => Ammonia + L-Glutamate. L-Glutamine + H2O <=> L-Glutamate + Ammonia (R00256, EC 3.5.1.2, 6.3.5.5). Catalysed by carbamoyl-phosphate synthase large subunit: carB (KP001_04040); carbamoyl-phosphate synthase small subunit: carA (KP001_04030); phosphoribosylformylglycinamidine synthase subunit PurQ / glutaminase: KP001_04600.
- L-Glutamine => Carbamoyl phosphate. 2 ATP + L-Glutamine + HCO3- + H2O <=> 2 ADP + Orthophosphate + L-Glutamate + Carbamoyl phosphate (R00575, EC 6.3.5.5). Catalysed by carbamoyl-phosphate synthase large subunit: carB; carbamoyl-phosphate synthase small subunit: carA.
- L-Glutamine => D-Glucosamine 6-phosphate. L-Glutamine + D-Fructose 6-phosphate <=> L-Glutamate + D-Glucosamine 6-phosphate (R00768, EC 2.6.1.16). Catalysed by glutamine---fructose-6-phosphate transaminase (isomerizing): glmS (KP001_15545).
- L-Glutamine => 5-Phosphoribosylamine. 5-Phosphoribosylamine + Diphosphate + L-Glutamate <=> L-Glutamine + 5-Phospho-alpha-D-ribose 1-diphosphate + H2O (R01072, EC 2.4.2.14). Catalysed by amidophosphoribosyltransferase: purF (KP001_04605).
- (S)-1-Pyrroline-5-carboxylate <=> L-Glutamate. (S)-1-Pyrroline-5-carboxylate + NAD+ + 2 H2O <=> L-Glutamate + NADH + H+ (R00707, EC 1.2.1.88). Catalysed by RHH-type transcriptional regulator, proline utilization regulon repressor / proline dehydrogenase / delta 1-pyrroline-5-carboxylate dehydrogenase: pruA (KP001_04190).
- (S)-1-Pyrroline-5-carboxylate <=> L-Glutamate. (S)-1-Pyrroline-5-carboxylate + NADP+ + 2 H2O <=> L-Glutamate + NADPH + H+ (R00708, EC 1.2.1.88). Catalysed by RHH-type transcriptional regulator, proline utilization regulon repressor / proline dehydrogenase / delta 1-pyrroline-5-carboxylate dehydrogenase: pruA.
- Pyruvate => L-Alanine. L-Alanine + NAD+ + H2O <=> Pyruvate + Ammonia + NADH + H+ (R00396, EC 1.4.1.1). Catalysed by alanine dehydrogenase: ald (KP001_21730).
- L-Aspartate <=> Oxaloacetate. L-Aspartate + 2-Oxoglutarate <=> Oxaloacetate + L-Glutamate (R00355, EC 2.6.1.1). Catalysed by aspartate aminotransferase: KP001_11300.
- L-Aspartate => Oxaloacetate. L-Aspartate + H2O + Oxygen <=> Oxaloacetate + Ammonia + Hydrogen peroxide (R00357, EC 1.4.3.16). Catalysed by L-aspartate oxidase: nadB (KP001_03900).
- L-Aspartate => Fumarate. L-Aspartate <=> Fumarate + Ammonia (R00490, EC 4.3.1.1). Catalysed by aspartate ammonia-lyase: KP001_08645.
- L-Aspartate <=> D-Aspartate (R00491, EC 5.1.1.13). Catalysed by aspartate racemase: KP001_00545.
- L-Aspartate <=> L-Asparagine. ATP + L-Aspartate + L-Glutamine + H2O <=> AMP + Diphosphate + L-Asparagine + L-Glutamate (R00578, EC 6.3.5.4). Catalysed by asparagine synthase (glutamine-hydrolysing): asnB (KP001_18430), KP001_21280.
- L-Aspartate => N6-(1,2-Dicarboxyethyl)-AMP. GTP + IMP + L-Aspartate <=> GDP + Orthophosphate + N6-(1,2-Dicarboxyethyl)-AMP (R01135, EC 6.3.4.4). Catalysed by adenylosuccinate synthase: KP001_13460.
- N6-(1,2-Dicarboxyethyl)-AMP => Fumarate. N6-(1,2-Dicarboxyethyl)-AMP <=> Fumarate + AMP (R01083, EC 4.3.2.2). Catalysed by adenylosuccinate lyase: purB (KP001_04585).
- L-Aspartate => N-Carbamoyl-L-aspartate. Carbamoyl phosphate + L-Aspartate <=> Orthophosphate + N-Carbamoyl-L-aspartate (R01397, EC 2.1.3.2). Catalysed by aspartate carbamoyltransferase catalytic subunit: KP001_04020.
- L-Aspartate => N-(L-Arginino)succinate. ATP + L-Citrulline + L-Aspartate <=> AMP + Diphosphate + N-(L-Arginino)succinate (R01954, EC 6.3.4.5). Catalysed by argininosuccinate synthase: KP001_18840.
- N-(L-Arginino)succinate => Fumarate. N-(L-Arginino)succinate <=> Fumarate + L-Arginine (R01086, EC 4.3.2.1). Catalysed by argininosuccinate lyase: argH (KP001_18825).
